EMBL GEMs Flexithrix dorotheae DSM 6795: Fatty acid activation
Organism: Flexithrix dorotheae DSM 6795
3 reactions and 2 genes.
The model file names no subsystems; reactions are grouped by the subsystem or pathway that their identifiers have in BiGG, VMH, KEGG or MetaCyc, so a group may be only a fragment of its pathway.

reaction | equation | compartment | EC | gene rule | PMID
FACOAL160: Fatty acid  CoA ligase  hexadecanoate | ATP + CoA + Hexadecanoate (n-C16:0) → AMP + Palmitoyl-CoA (n-C16:0CoA) + Diphosphate | cytosol | 6.2.1.3 | WP_020527884.1 or WP_020528557.1 | -
FACOAL161: Fatty acid  CoA ligase  hexadecenoate | ATP + CoA + Hexadecenoate (n-C16:1) → AMP + Hexadecenoyl-CoA (n-C16:1CoA) + Diphosphate | cytosol | - | WP_020527884.1 | -
FACOAL181: Fatty acid  CoA ligase  octadecenoate | ATP + CoA + Octadecenoate (n-C18:1) → AMP + Octadecenoyl-CoA (n-C18:1CoA) + Diphosphate | cytosol | - | WP_020527884.1 | -

Genes: WP_020527884.1, WP_020528557.1